Lysine metabolism in Vibrio natriegens NBRC 15636 = ATCC 14048 = DSM 759
Subsystem of Vibrio-natriegens-ATCC_14048-M9 (27410/27410-2020-group-project-group-7_vibrio-natriegens), a genome-scale metabolic model of Vibrio natriegens NBRC 15636 = ATCC 14048 = DSM 759. It holds 8 reactions and 6 genes.
The model file names no subsystems; reactions are grouped by the subsystem or pathway that their identifiers have in BiGG, VMH, KEGG or MetaCyc, so a group may be only a fragment of its pathway.

1. D Lysine2 oxoglutarate aminotransferase (DLYSOXGAT)
   2-Oxoglutarate + D-Lysine ⇌ D-Glutamate + 6-Amino-2-oxohexanoate  (cytosol)
   Genes: WP_024372863.1

2. D Lysinepyruvate aminotransferase (DLYSPYRAT)
   Pyruvate + D-Lysine ⇌ D-Alanine + 6-Amino-2-oxohexanoate  (cytosol)
   Genes: WP_024372863.1

3. Lysine oxygenase (LYSMO), EC 1.13.12.2
   L-Lysine + O2 → CO2 + H+ + H2O + 5-Aminopentanamide  (cytosol)

4. APENTAMAH, EC 3.5.1.30
   H2O + 5-Aminopentanamide → 5-Aminopentanoate + Ammonia  (cytosol)
   Genes: WP_014230963.1

5. 5-aminopentanoate:2-oxoglutarate aminotransferase (APTNAT), EC 2.6.1.48
   2-Oxoglutarate + 5-Aminopentanoate ⇌ L-Glutamate + 5-Oxopentanoate  (cytosol)
   Genes: WP_020335347.1

6. Glutarate-semialdehyde:NAD+ oxidoreductase (OXPTNDH), EC 1.2.1.20
   H2O + NAD+ + 5-Oxopentanoate → 2 H+ + NADH + Glutarate  (cytosol)
   Genes: WP_014233736.1 or WP_020335229.1

7. Glutaryl-CoA synthetase (GLCOAS), EC 6.2.1.6
   ATP + CoA + Glutarate → ADP + Phosphate + Glutaryl-CoA  (cytosol)
   Genes: WP_014231153.1

8. Glutaryl-CoA dehydrogenase (citosol) (GLUTCOADHc), EC 1.3.99.7
   FAD + H+ + Glutaryl-CoA → Crotonoyl-CoA + CO2 + FADH2  (cytosol)

Genes: WP_014230963.1, WP_020335347.1, WP_024372863.1, WP_014231153.1, WP_014233736.1, WP_020335229.1